Organism: Streptomyces pluripotens. Proteins placed by automatic annotation (unreviewed entries).

Sub-pathway: L-glutamate 5-semialdehyde from L-glutamate
Step 1 of 2: glutamate 5-kinase (EC 2.7.2.11). Genes: proB (LK07_10760, A0A221NX10)
  L-glutamate + ATP = L-glutamyl 5-phosphate + ADP [RHEA:14877]
Step 2 of 2: glutamate-5-semialdehyde dehydrogenase (EC 1.2.1.41). Genes: proA (LK07_10745, A0A221NWW5)
  L-glutamate 5-semialdehyde + phosphate + NADP(+) = L-glutamyl 5-phosphate + NADPH + H(+) [RHEA:19541]

Sub-pathway: L-proline from L-glutamate 5-semialdehyde
Step 1 of 1: pyrroline-5-carboxylate reductase (EC 1.5.1.2). Genes: proC (LK07_14625, A0A221NYL8)
  L-proline + NADP(+) = (S)-1-pyrroline-5-carboxylate + NADPH + 2 H(+) [RHEA:14109]
  L-proline + NAD(+) = (S)-1-pyrroline-5-carboxylate + NADH + 2 H(+) [RHEA:14105]

Not placed at a step:
Other members. Genes: rocD (LK07_03370, A0A221NTB4), rocD (LK07_21565, A0A221P1W7)

Pathway: L-proline biosynthesis (amino-acid biosynthesis) in Streptomyces pluripotens.
